Organism: Liquorilactobacillus hordei DSM 19519. Proteins placed by automatic annotation (unreviewed entries).

Member: 6-carboxytetrahydropterin synthase (EC 4.1.2.50). Genes: FC92_GL001856 (A0A0R1MSV9)
  7,8-dihydroneopterin 3'-triphosphate + H2O = 6-carboxy-5,6,7,8-tetrahydropterin + triphosphate + acetaldehyde + 2 H(+) [RHEA:27966]
Member: 7-cyano-7-deazaguanine synthase (EC 6.3.4.20). Genes: queC (FC92_GL002034, A0A0R1MI46)
  7-carboxy-7-carbaguanine + NH4(+) + 2 ATP = 7-cyano-7-carbaguanine + 2 AMP + 2 diphosphate + 2 H(+) [RHEA:27982]

Pathway: 7-cyano-7-deazaguanine biosynthesis (purine metabolism) in Liquorilactobacillus hordei DSM 19519.
